RNA processing > RNA modification > thiolation > CTU1-URM1 pathway > CTU1-CTU2 tRNA thiouridylase complex > component CTU2
Actinidia chinensis, MapMan bin assignment (PLAZA 5.0)

Identifier: 16.5.5.1.4.2
Parent bin: RNA processing > RNA modification > thiolation > CTU1-URM1 pathway > CTU1-CTU2 tRNA thiouridylase complex

Genes assigned to this bin (2):
- Actinidia09329
- Actinidia39225
